# Folate biosynthesis - eko
KEGG pathway eko00790
Organism: eko
Genes are placed on KEGG's reference pathway by orthology. The organism may not use every step.
Class: Metabolism > Metabolism of cofactors and vitamins

[Tetrahydrofolate biosynthesis, GTP => THF (module M00126, complete in this genome)]
1. GTP => Formamidopyrimidine nucleoside triphosphate. GTP + H2O <=> Formamidopyrimidine nucleoside triphosphate (R00428, EC 3.5.4.16). Catalysed by GTP cyclohydrolase IA: EKO11_1601.
2. Formamidopyrimidine nucleoside triphosphate => 2,5-Diaminopyrimidine nucleoside triphosphate. Formamidopyrimidine nucleoside triphosphate + H2O <=> 2,5-Diaminopyrimidine nucleoside triphosphate + Formate (R05046, EC 3.5.4.16). Catalysed by GTP cyclohydrolase IA: EKO11_1601.
3. 2,5-Diaminopyrimidine nucleoside triphosphate <=> 2,5-Diamino-6-(5'-triphosphoryl-3',4'-trihydroxy-2'-oxopentyl)-amino-4-oxopyrimidine (R05048, EC 3.5.4.16). Catalysed by GTP cyclohydrolase IA: EKO11_1601.
4. 2,5-Diamino-6-(5'-triphosphoryl-3',4'-trihydroxy-2'-oxopentyl)-amino-4-oxopyrimidine => 7,8-Dihydroneopterin 3'-triphosphate. 7,8-Dihydroneopterin 3'-triphosphate + H2O <=> 2,5-Diamino-6-(5'-triphosphoryl-3',4'-trihydroxy-2'-oxopentyl)-amino-4-oxopyrimidine (R04639, EC 3.5.4.16). Catalysed by GTP cyclohydrolase IA: EKO11_1601.
5. 7,8-Dihydroneopterin 3'-triphosphate => Dihydroneopterin phosphate. 7,8-Dihydroneopterin 3'-triphosphate + H2O <=> Dihydroneopterin phosphate + Diphosphate (R04638, EC 3.6.1.67). Catalysed by dihydroneopterin triphosphate diphosphatase: EKO11_1903.
6. Dihydroneopterin phosphate => 7,8-Dihydroneopterin. Reaction R04621. No gene is listed for this step.
  Alternative to steps 5-6: 7,8-Dihydroneopterin 3'-triphosphate => 7,8-Dihydroneopterin. 7,8-Dihydroneopterin 3'-triphosphate + 3 H2O <=> 7,8-Dihydroneopterin + 3 Orthophosphate (R04620, EC 3.1.3.1). Catalysed by alkaline phosphatase: EKO11_3465.
7. 7,8-Dihydroneopterin => 6-(Hydroxymethyl)-7,8-dihydropterin. 7,8-Dihydroneopterin <=> Glycolaldehyde + 6-(Hydroxymethyl)-7,8-dihydropterin (R03504, EC 4.1.2.25). Catalysed by 7,8-dihydroneopterin aldolase/epimerase/oxygenase: EKO11_0660.
8. 6-(Hydroxymethyl)-7,8-dihydropterin => 6-Hydroxymethyl-7,8-dihydropterin diphosphate. ATP + 6-(Hydroxymethyl)-7,8-dihydropterin <=> AMP + 6-Hydroxymethyl-7,8-dihydropterin diphosphate (R03503, EC 2.7.6.3). Catalysed by 2-amino-4-hydroxy-6-hydroxymethyldihydropteridine diphosphokinase: EKO11_3774.
9. From the product of step 7: 6-(Hydroxymethyl)-7,8-dihydropterin => Dihydropteroate. 6-(Hydroxymethyl)-7,8-dihydropterin + 4-Aminobenzoate <=> Dihydropteroate + H2O (R03066, EC 2.5.1.15). Catalysed by dihydropteroate synthase: EKO11_0541.
10. From the product of step 8: 6-Hydroxymethyl-7,8-dihydropterin diphosphate => Dihydropteroate. 6-Hydroxymethyl-7,8-dihydropterin diphosphate + 4-Aminobenzoate <=> Diphosphate + Dihydropteroate (R03067, EC 2.5.1.15). Catalysed by dihydropteroate synthase: EKO11_0541.
11. Dihydropteroate => Dihydrofolate. ATP + Dihydropteroate + L-Glutamate <=> ADP + Orthophosphate + Dihydrofolate (R02237, EC 6.3.2.12, 6.3.2.17). Catalysed by dihydrofolate synthase / folylpolyglutamate synthase: EKO11_1450.
12. Dihydrofolate <=> Tetrahydrofolate. Tetrahydrofolate + NAD+ <=> Dihydrofolate + NADH + H+ (R00936, EC 1.5.1.3). Catalysed by dihydrofolate reductase: EKO11_3864; dihydromonapterin reductase / dihydrofolate reductase: EKO11_2171. Alternatively: Tetrahydrofolate + NADP+ <=> Dihydrofolate + NADPH + H+ (R00939, EC 1.5.1.3). Catalysed by dihydrofolate reductase: EKO11_3864; dihydromonapterin reductase / dihydrofolate reductase: EKO11_2171.

[PreQ1 biosynthesis, GTP => 7-Aminomethyl-7-deazaguanine (module M00988, complete in this genome)]
1. GTP => Formamidopyrimidine nucleoside triphosphate. Reaction R00428 (EKO11_1601), as in step 1 of module M00126.
2. Formamidopyrimidine nucleoside triphosphate => 2,5-Diaminopyrimidine nucleoside triphosphate. Reaction R05046 (EKO11_1601), as in step 2 of module M00126.
3. 2,5-Diaminopyrimidine nucleoside triphosphate => 2,5-Diamino-6-(5'-triphosphoryl-3',4'-trihydroxy-2'-oxopentyl)-amino-4-oxopyrimidine. Reaction R05048 (EKO11_1601), as in step 3 of module M00126.
4. 2,5-Diamino-6-(5'-triphosphoryl-3',4'-trihydroxy-2'-oxopentyl)-amino-4-oxopyrimidine => 7,8-Dihydroneopterin 3'-triphosphate. Reaction R04639 (EKO11_1601), as in step 4 of module M00126.
5. 7,8-Dihydroneopterin 3'-triphosphate => 6-Carboxy-5,6,7,8-tetrahydropterin. 7,8-Dihydroneopterin 3'-triphosphate + H2O <=> 6-Carboxy-5,6,7,8-tetrahydropterin + Acetaldehyde + Triphosphate (R09959, EC 4.1.2.50). Catalysed by 6-pyruvoyltetrahydropterin/6-carboxytetrahydropterin synthase: EKO11_1003.
6. 6-Carboxy-5,6,7,8-tetrahydropterin => 7-Carboxy-7-carbaguanine. 6-Carboxy-5,6,7,8-tetrahydropterin <=> 7-Carboxy-7-carbaguanine + Ammonia (R10002, EC 4.3.99.3). Catalysed by 7-carboxy-7-deazaguanine synthase: EKO11_0992.
7. 7-Carboxy-7-carbaguanine => 7-Cyano-7-carbaguanine. 2 ATP + Ammonia + 7-Carboxy-7-carbaguanine <=> 2 AMP + 2 Diphosphate + 7-Cyano-7-carbaguanine (R09978, EC 6.3.4.20). Catalysed by 7-cyano-7-deazaguanine synthase: EKO11_3402.
8. 7-Cyano-7-carbaguanine => 7-Aminomethyl-7-carbaguanine. 7-Aminomethyl-7-carbaguanine + 2 NADP+ <=> 7-Cyano-7-carbaguanine + 2 NADPH + 2 H+ (R07605, EC 1.7.1.13). Catalysed by 7-cyano-7-deazaguanine reductase: EKO11_0974.

[Molybdenum cofactor biosynthesis, GTP => molybdenum cofactor (module M00880, complete in this genome)]
1. GTP => (8S)-3',8-Cyclo-7,8-dihydroguanosine 5'-triphosphate. GTP + S-Adenosyl-L-methionine + Reduced acceptor <=> (8S)-3',8-Cyclo-7,8-dihydroguanosine 5'-triphosphate + 5'-Deoxyadenosine + L-Methionine + Acceptor (R09394, EC 4.1.99.22). Catalysed by GTP 3',8-cyclase: EKO11_3105.
2. (8S)-3',8-Cyclo-7,8-dihydroguanosine 5'-triphosphate => Precursor Z. (8S)-3',8-Cyclo-7,8-dihydroguanosine 5'-triphosphate + H2O <=> Precursor Z + Diphosphate (R11372, EC 4.6.1.17). Catalysed by cyclic pyranopterin monophosphate synthase: EKO11_3103.
3. Precursor Z => Molybdopterin. Precursor Z + 2 Thiocarboxy-[sulfur-carrier protein] <=> Molybdopterin + 2 Sulfur-carrier protein (R09395, EC 2.8.1.12). Catalysed by molybdopterin synthase catalytic subunit: EKO11_3101.
4. Molybdopterin => Adenylated molybdopterin. ATP + Molybdopterin <=> Diphosphate + Adenylated molybdopterin (R09726, EC 2.7.7.75). Catalysed by molybdopterin adenylyltransferase: EKO11_3104; molybdopterin adenylyltransferase: EKO11_3902.
5. Adenylated molybdopterin => Molybdoenzyme molybdenum cofactor. Adenylated molybdopterin + Molybdate <=> Molybdoenzyme molybdenum cofactor + AMP + H2O (R09735, EC 2.10.1.1). Catalysed by molybdopterin molybdotransferase: EKO11_3058.

[Further reactions]
  GTP => 2,5-Diamino-6-(5-phospho-D-ribosylamino)pyrimidin-4(3H)-one. GTP + 4 H2O <=> Formate + 2,5-Diamino-6-(5-phospho-D-ribosylamino)pyrimidin-4(3H)-one + 2 Orthophosphate (R00425, EC 3.5.4.25). Catalysed by GTP cyclohydrolase II: EKO11_2574.
  7,8-Dihydroneopterin 3'-triphosphate => 6-Pyruvoyltetrahydropterin. 7,8-Dihydroneopterin 3'-triphosphate <=> 6-Pyruvoyltetrahydropterin + Triphosphate (R04286, EC 4.2.3.12). Catalysed by 6-pyruvoyltetrahydropterin/6-carboxytetrahydropterin synthase: EKO11_1003.
  7,8-Dihydroneopterin 3'-triphosphate <=> 7,8-Dihydromonapterin 3'-triphosphate (R11082, EC 5.1.99.7). Catalysed by D-erythro-7,8-dihydroneopterin triphosphate epimerase: EKO11_1462.
  7,8-Dihydroneopterin => 7,8-Dihydroxanthopterin. 7,8-Dihydroneopterin + Oxygen <=> 7,8-Dihydroxanthopterin + Formate + Glycolaldehyde (R11037, EC 1.13.11.81). Catalysed by 7,8-dihydroneopterin aldolase/epimerase/oxygenase: EKO11_0660.
  7,8-Dihydroneopterin <=> 7,8-Dihydromonapterin (R11073, EC 5.1.99.8). Catalysed by 7,8-dihydroneopterin aldolase/epimerase/oxygenase: EKO11_0660.
  7,8-Dihydromonapterin => 5,6,7,8-Tetrahydromonapterin. 5,6,7,8-Tetrahydromonapterin + NADP+ <=> 7,8-Dihydromonapterin + NADPH + H+ (R11019, EC 1.5.1.50). Catalysed by dihydromonapterin reductase / dihydrofolate reductase: EKO11_2171.
  Dihydrofolate <=> Folate. Dihydrofolate + NAD+ <=> Folate + NADH + H+ (R02235, EC 1.5.1.3). Catalysed by dihydrofolate reductase: EKO11_3864.
  Folate => Tetrahydrofolate. Tetrahydrofolate + 2 NAD+ <=> Folate + 2 NADH + 2 H+ (R00937, EC 1.5.1.3). Catalysed by dihydrofolate reductase: EKO11_3864.
  Tetrahydrofolate <=> THF-L-glutamate. ATP + Tetrahydrofolate + L-Glutamate <=> ADP + Orthophosphate + THF-L-glutamate (R00942, EC 6.3.2.17). Catalysed by dihydrofolate synthase / folylpolyglutamate synthase: EKO11_1450.
  Folate => Tetrahydrofolate. Tetrahydrofolate + 2 NADP+ <=> Folate + 2 NADPH + 2 H+ (R00940, EC 1.5.1.3). Catalysed by dihydrofolate reductase: EKO11_3864.
  Dihydrofolate <=> Folate. Dihydrofolate + NADP+ <=> Folate + NADPH + H+ (R02236, EC 1.5.1.3). Catalysed by dihydrofolate reductase: EKO11_3864.
  7,8-Dihydrobiopterin => Tetrahydrobiopterin. Tetrahydrobiopterin + NADP+ <=> 7,8-Dihydrobiopterin + NADPH + H+ (R11765, EC 1.5.1.3). Catalysed by dihydrofolate reductase: EKO11_3864.
  Molybdoenzyme molybdenum cofactor => Guanylyl molybdenum cofactor. Molybdoenzyme molybdenum cofactor + GTP <=> Guanylyl molybdenum cofactor + Diphosphate (R11581, EC 2.7.7.77). Catalysed by molybdenum cofactor guanylyltransferase: EKO11_4507.
  Molybdoenzyme molybdenum cofactor => Cytidylyl molybdenum cofactor. Molybdoenzyme molybdenum cofactor + CTP <=> Cytidylyl molybdenum cofactor + Diphosphate (R11582, EC 2.7.7.76). Catalysed by molybdenum cofactor cytidylyltransferase: EKO11_0854.
  Chorismate => 4-Amino-4-deoxychorismate. Chorismate + L-Glutamine <=> 4-Amino-4-deoxychorismate + L-Glutamate (R01716, EC 2.6.1.85). Catalysed by para-aminobenzoate synthetase component II: EKO11_0384; para-aminobenzoate synthetase component I: EKO11_1961.
  4-Amino-4-deoxychorismate => 4-Aminobenzoate. 4-Amino-4-deoxychorismate <=> 4-Aminobenzoate + Pyruvate (R05553, EC 4.1.3.38). Catalysed by 4-amino-4-deoxychorismate lyase: EKO11_2738.
  THF-polyglutamate <=> THF-polyglutamate. ATP + THF-polyglutamate(n) + L-Glutamate <=> ADP + Orthophosphate + THF-polyglutamate(n+1) (R04241, EC 6.3.2.17). Catalysed by dihydrofolate synthase / folylpolyglutamate synthase: EKO11_1450.

[Modules complete in this genome]
  Tetrahydrofolate biosynthesis, GTP => THF (M00126)
  Molybdenum cofactor biosynthesis, GTP => molybdenum cofactor (M00880)
  PreQ1 biosynthesis, GTP => 7-Aminomethyl-7-deazaguanine (M00988)
